# Arginine and proline metabolism - Leuconostoc suionicum
KEGG pathway lsu00330
Organism: Leuconostoc suionicum (Prokaryotes > Bacteria > Bacilli > Leuconostoc)
Projected from a reference pathway through KEGG orthologs, so not all of it need apply to this organism.
Class: Metabolism > Amino acid metabolism

Proline biosynthesis, glutamate => proline (module M00015, complete in this genome)
1. L-Glutamate => L-Glutamyl 5-phosphate. ATP + L-Glutamate <=> ADP + L-Glutamyl 5-phosphate (R00239, EC 2.7.2.11). Catalysed by glutamate 5-kinase: A6B45_01360.
2. L-Glutamyl 5-phosphate => L-Glutamate 5-semialdehyde. L-Glutamate 5-semialdehyde + Orthophosphate + NADP+ <=> L-Glutamyl 5-phosphate + NADPH + H+ (R03313, EC 1.2.1.41). Catalysed by glutamate-5-semialdehyde dehydrogenase: proA (A6B45_01365).
3. L-Glutamate 5-semialdehyde <=> (S)-1-Pyrroline-5-carboxylate. L-Glutamate 5-semialdehyde <=> (S)-1-Pyrroline-5-carboxylate + H2O (R03314). Non-enzymatic.
4. (S)-1-Pyrroline-5-carboxylate <=> L-Proline. L-Proline + NADP+ <=> (S)-1-Pyrroline-5-carboxylate + NADPH + H+ (R01251, EC 1.5.1.2). Catalysed by pyrroline-5-carboxylate reductase: A6B45_08945.

Further reactions
- L-Arginine <=> Guanidinoacetate. L-Arginine + Glycine <=> L-Ornithine + Guanidinoacetate (R00565, EC 2.1.4.1). Catalysed by glycine amidinotransferase: A6B45_03985.
- (S)-1-Pyrroline-5-carboxylate <=> L-Proline. L-Proline + NAD+ <=> (S)-1-Pyrroline-5-carboxylate + NADH + H+ (R01248, EC 1.5.1.2). Catalysed by pyrroline-5-carboxylate reductase: A6B45_08945.
- 4-Aminobutanoate => 4-Guanidinobutanoate. L-Arginine + 4-Aminobutanoate <=> L-Ornithine + 4-Guanidinobutanoate (R01989, EC 2.1.4.1). Catalysed by glycine amidinotransferase: A6B45_03985.
- Putrescine => N-Acetylputrescine. Acetyl-CoA + Putrescine <=> CoA + N-Acetylputrescine (R01154, EC 2.3.1.57). Catalysed by diamine N-acetyltransferase: A6B45_02745.
- L-1-Pyrroline-3-hydroxy-5-carboxylate => Hydroxyproline. Hydroxyproline + NAD+ <=> L-1-Pyrroline-3-hydroxy-5-carboxylate + NADH + H+ (R03291, EC 1.5.1.2). Catalysed by pyrroline-5-carboxylate reductase: A6B45_08945.
- L-1-Pyrroline-3-hydroxy-5-carboxylate => Hydroxyproline. Hydroxyproline + NADP+ <=> L-1-Pyrroline-3-hydroxy-5-carboxylate + NADPH + H+ (R03293, EC 1.5.1.2). Catalysed by pyrroline-5-carboxylate reductase: A6B45_08945.

Modules complete in this genome
- Proline biosynthesis, glutamate => proline (M00015)
